Organism: Oryza alta
Source: MapMan bin assignment (PLAZA 5.0)

Genes assigned to this bin (27):
GWHGAZTO004207, GWHGAZTO022151, GWHGAZTO077968, GWHGAZTO000517, GWHGAZTO087093, GWHGAZTO008754, GWHGAZTO061119, GWHGAZTO064850, GWHGAZTO022152, GWHGAZTO000518, GWHGAZTO038338, GWHGAZTO008753, GWHGAZTO028137, GWHGAZTO028182, GWHGAZTO028164, GWHGAZTO077970, GWHGAZTO022155, GWHGAZTO000520, GWHGAZTO028143, GWHGAZTO038337, GWHGAZTO049800, GWHGAZTO077972, GWHGAZTO000380, GWHGAZTO028140, GWHGAZTO056531,
GWHGAZTO022013, GWHGAZTO061115

MapMan bin: Solute transport > carrier-mediated transport > MFS superfamily > phosphate transporter (PHT1)
Identifier: 24.2.2.6
Parent bin: Solute transport > carrier-mediated transport > MFS superfamily
